A KEGG organism pathway
Organism: Hymenobacter psoromatis (Prokaryotes > Bacteria > Bacteroidota > Hymenobacter)
The steps and any description are KEGG's general ones. This genome's genes are matched to them by orthology.

## Interactions and regulation (reference wiring, genes placed by orthology)
- Key: -> activation, -| inhibition, => induced expression, =| repressed expression, --- binding, -+- dissociation, ..> indirect effect, -/- lost interaction, ... state change.
- Lipopolysaccharide is linked to the complex of A0257_08250 [wzt] + A0257_08255 [wzm] (relation type not given)
- Molybdate is linked to the complex of A0257_16615 [modC] + A0257_16610 [modB] + A0257_16605 [modA] (relation type not given)
- Lipoprotein is linked to the complex of A0257_20900 [lolD] + A0257_15300 [lolC_E_F]/A0257_00055 [lolC_E_F] (relation type not given)
- Lipopolysaccharide is linked to the complex of A0257_12305 [lptB] + A0257_18175 [lptG] + A0257_02820 [lptF] (relation type not given)
- Heme is linked to the complex of A0257_17165 [ccmB] + A0257_17175 [ccmC] (relation type not given)
- Betaine/Choline/L-Proline is linked to A0257_04150 [opuC] (relation type not given)
- Phospholipid is linked to the complex of A0257_00610 [mlaF]/A0257_21850 [mlaF]/A0257_22365 [mlaF] + A0257_00615 [mlaE] group (A0257_00615 [mlaE], A0257_21855 [mlaE], A0257_22360 [mlaE], A0257_16405 [mlaE], A0257_22860 [mlaE]) + A0257_04625 [mlaD]/A0257_21845 [mlaD]/A0257_22370 [mlaD] (relation type not given)
- Nickel is linked to A0257_06425 [cbiK] (relation type not given)

## Genes
- A0257_16605: hypothetical protein [K02020]
- A0257_16610: molybdenum ABC transporter permease subunit [K02018]
- A0257_16615: hypothetical protein [K02017; EC 7.3.2.5]
- A0257_04150: ABC transporter permease [K05845]
- A0257_04625: hypothetical protein [K02067]
- A0257_21845: hypothetical protein [K02067]
- A0257_22370: hypothetical protein [K02067]
- A0257_00615: ABC transporter permease [K02066]
- A0257_21855: ABC transporter permease [K02066]
- A0257_22360: ABC transporter permease [K02066]
- A0257_16405: ABC transporter permease [K02066]
- A0257_22860: ABC transporter permease [K02066]
- A0257_00610: ABC transporter ATP-binding protein [K02065]
- A0257_21850: ABC transporter ATP-binding protein [K02065]
- A0257_22365: ABC transporter ATP-binding protein [K02065]
- A0257_06425: hypothetical protein [K10094]
- A0257_08255: ABC transporter permease [K09690]
- A0257_08250: ABC transporter ATP-binding protein [K09691; EC 7.5.2.14]
- A0257_15300: hypothetical protein [K09808]
- A0257_00055: ABC transporter permease [K09808]
- A0257_20900: lipoprotein ABC transporter ATP-binding protein [K09810; EC 7.6.2.-]
- A0257_17175: ABC transporter permease [K02195]
- A0257_17165: ABC transporter permease [K02194]
- A0257_02820: permease [K07091]
- A0257_18175: permease [K11720]
- A0257_12305: ABC transporter ATP-binding protein [K06861; EC 7.5.2.5]
- A0257_17795: cell division protein [K09811]
- A0257_01120: phosphonate ABC transporter ATP-binding protein [K09812]
- A0257_08750: antibiotic ABC transporter ATP-binding protein [K11085; EC 7.5.2.6]
- A0257_11885: ABC transporter [K18889]
- A0257_11920: antibiotic ABC transporter ATP-binding protein [K18890]

Name of this pathway: ABC transporters - Hymenobacter psoromatis
KEGG pathway hyp02010
Class: Environmental Information Processing > Membrane transport
